EMBL GEMs Acholeplasma palmae J233: Methylglyoxal Metabolism
Organism: Acholeplasma palmae J233
3 reactions and 5 genes.
The model file names no subsystems; reactions are grouped by the subsystem or pathway that their identifiers have in BiGG, VMH, KEGG or MetaCyc, so a group may be only a fragment of its pathway.

1. Hydroxyacylglutathione hydrolase (GLYOX), EC 3.1.2.6
   H2O + (R)-S-Lactoylglutathione => Reduced glutathione + H+ + D-Lactate  (cytosol)
   Genes: WP_026657834.1 or WP_026659076.1

2. Methylglyoxal synthase (MGSA), EC 4.2.3.3
   Dihydroxyacetone phosphate => Methylglyoxal + Phosphate  (cytosol)
   Genes: WP_026654809.1 or WP_026660594.1 (can also be spontaneous)

3. Aldose reductase (methylglyoxal) (ALR2), EC 1.1.1.-
   H+ + Methylglyoxal + Nicotinamide adenine dinucleotide phosphate - reduced => Acetol + Nicotinamide adenine dinucleotide phosphate  (cytosol)
   Genes: WP_026654023.1